Teichoic acid biosynthesis - Arthrobacter polaris
KEGG pathway apoa00552
Organism: Arthrobacter polaris (Prokaryotes > Bacteria > Actinomycetota > Arthrobacter)
Projected from a reference pathway through KEGG orthologs, so not all of it need apply to this organism.
Only part of this genome's gene assignments is listed here.
Class: Metabolism > Glycan biosynthesis and metabolism

[Reactions]
- di-trans,poly-cis-Undecaprenyl diphosphate => di-trans,poly-cis-Undecaprenyl phosphate. di-trans,poly-cis-Undecaprenyl diphosphate + H2O <=> di-trans,poly-cis-Undecaprenyl phosphate + Orthophosphate (R05627, EC 3.6.1.27). Catalysed by undecaprenyl-diphosphatase: J0916_06660.
